# Starch and sucrose metabolism - Neodiprion lecontei (redheaded pine sawfly)
KEGG pathway nlo00500
Organism: Neodiprion lecontei (redheaded pine sawfly) (Eukaryotes > Animals > Insects > Hymenoptera)
Derived from the reference map by orthology, which does not show that the pathway is active here.
Class: Metabolism > Carbohydrate metabolism

Glycogen degradation, glycogen => glucose-6P (module M00855, complete in this genome)
Step 1: Starch => D-Glucose 1-phosphate. Starch + Orthophosphate <=> Amylose + D-Glucose 1-phosphate (R02111, EC 2.4.1.1). Catalysed by glycogen phosphorylase: Glyp (107221362); glycogen debranching enzyme: 107218721.
Step 2: D-Glucose 1-phosphate <=> D-Glucose 6-phosphate (R08639, EC 5.4.2.2). Catalysed by phosphoglucomutase: Pgm1 (107226390).

Glycogen biosynthesis, glucose-1P => glycogen/starch (module M00854, partly present)
Step 1: D-Glucose 1-phosphate => UDP-glucose. UTP + D-Glucose 1-phosphate <=> Diphosphate + UDP-glucose (R00289, EC 2.7.7.9). Catalysed by UTP--glucose-1-phosphate uridylyltransferase: UGP (107220498).
Step 2: UDP-glucose => Amylose. UDP-glucose + Amylose <=> UDP + Amylose (R00292, EC 2.4.1.11). Catalysed by glycogen synthase: GlyS (107218726).
Step 3: From the substrate of step 1: D-Glucose 1-phosphate => ADP-glucose. Reaction R00948. No gene is listed for this step.
Step 4: ADP-glucose => Amylose. Reaction R02421. No gene is listed for this step.
Step 5: Amylose <=> Starch (R02110, EC 2.4.1.18). Catalysed by 1,4-alpha-glucan branching enzyme: AGBE (107219192).

Further reactions
  D-Glucose => D-Glucose 6-phosphate. ATP + D-Glucose <=> ADP + D-Glucose 6-phosphate (R00299, EC 2.7.1.1). Catalysed by hexokinase: 107223766, Hex-A (107225290).
  D-Glucose 6-phosphate => D-Glucose. D-Glucose 6-phosphate + H2O <=> D-Glucose + Orthophosphate (R00303, EC 3.1.3.9). Catalysed by glucose-6-phosphatase: 107221002.
  alpha,alpha-Trehalose => D-Glucose. alpha,alpha-Trehalose + H2O <=> 2 D-Glucose (R00010, EC 3.2.1.28). Catalysed by alpha,alpha-trehalase: 107225388, 107219707.
  D-Glucose 6-phosphate <=> D-Fructose 6-phosphate (R00771, EC 5.3.1.9). Catalysed by glucose-6-phosphate isomerase: Pgi (107227127).
  UDP-glucose + D-Glucose 6-phosphate => alpha,alpha'-Trehalose 6-phosphate. UDP-glucose + alpha-D-Glucose 6-phosphate <=> UDP + alpha,alpha'-Trehalose 6-phosphate (R02737, EC 2.4.1.15). Catalysed by trehalose 6-phosphate synthase/phosphatase: Tps1 (107226103).
  alpha,alpha'-Trehalose 6-phosphate => alpha,alpha-Trehalose. alpha,alpha'-Trehalose 6-phosphate + H2O <=> alpha,alpha-Trehalose + Orthophosphate (R02778, EC 3.1.3.12). Catalysed by trehalose 6-phosphate synthase/phosphatase: Tps1.
  Starch <=> Dextrin + Maltose (R02112, EC 3.2.1.1). Catalysed by alpha-amylase: 107219799, 107219801, 107219806, 107219798, 107219804.
  Maltose => D-Glucose. Maltose + H2O <=> 2 D-Glucose (R00028, EC 3.2.1.20). Catalysed by alpha-glucosidase: 107223424, 107224615, Hbg3 (107224616), 107224617, 107217014, 124293080, 107222278, 124293255, 107223750; lysosomal alpha-glucosidase: 107218351, 107218358.
  Maltodextrin => Maltose. Maltodextrin + H2O <=> Maltose (R11262, EC 3.2.1.1). Catalysed by alpha-amylase: 107219799, 107219801, 107219806, 107219798, 107219804.
  Sucrose => D-Glucose + D-Fructose. Sucrose + H2O <=> D-Fructose + D-Glucose (R00801, EC 3.2.1.20). Catalysed by alpha-glucosidase: 107223424, 107224615, Hbg3, 107224617, 107217014, 124293080, 107222278, 124293255, 107223750; lysosomal alpha-glucosidase: 107218351, 107218358.
  D-Fructose => D-Fructose 6-phosphate. ATP + D-Fructose <=> ADP + D-Fructose 6-phosphate (R00760, EC 2.7.1.1). Catalysed by hexokinase: 107223766, Hex-A.

Other genes on the map
  Pgm2a (107227134): phosphoglucomutase-2 [K15779; EC 5.4.2.2, 5.4.2.7]

Modules complete in this genome
  Glycogen degradation, glycogen => glucose-6P (M00855)
